# Gastric cancer - Apodemus sylvaticus (European woodmouse)
KEGG pathway asyl05226
Organism: Apodemus sylvaticus (European woodmouse) (Eukaryotes > Animals > Mammals > Rodents)
Projected from a reference pathway through KEGG orthologs, so not all of it need apply to this organism.
Class: Human Diseases > Cancer: specific types

Interactions and regulation (reference wiring, genes placed by orthology)
* Key: -> activation, -| inhibition, => induced expression, =| repressed expression, --- binding, -+- dissociation, ..> indirect effect, -/- lost interaction, ... state change.
* Cdx2 => Muc2; Cdh17; Reg4; 127678299 [ABCB1]/127678300 [ABCB1]
* Cdx2 =| Shh
* Wnt1 group (Wnt1, Wnt2, Wnt2b, Wnt4, Wnt5b, Wnt5a, Wnt6, Wnt7b, Wnt7a, Wnt9a, Wnt9b, Wnt10b, Wnt10a, Wnt11, Wnt16) -> the complex of Lrp6/Lrp5 + Fzd1 group (Fzd1, Fzd7, Fzd2, Fzd3, Fzd4, Fzd8, Fzd5, Fzd6, Fzd9, Fzd10)
* Fzd1 group -> Dvl3/Dvl1/Dvl2
* Dvl3/Dvl1/Dvl2 --- Frat2
* Dvl3/Dvl1/Dvl2 -| Gsk3b
* the complex of Axin1/Axin2 + Apc/Apc2 + Gsk3b -| the complex of Csnk1a1 + Ctnnb1 (phosphorylation)
* Ctnnb1 -> Tcf7 group (Tcf7, Tcf7l1, Tcf7l2, Lef1)
* Tcf7 group => Myc; Ccnd1
* Retinoate/9-cis-Retinoic acid -> the complex of Rarb + Rxra/Rxrg (missing interaction)
* Tp53 -/- Cdkn1a; Gadd45g/Gadd45b/Gadd45a; Bax; Bak1; Ddb2; Polk
* Egf -> the complex of Erbb2 + Egfr
* the complex of Erbb2 + Egfr -> Shc1 group (Shc1, Shc2, Shc3, Shc4); Pik3cd group (Pik3cd, Pik3ca, Pik3cb, Pik3r1, Pik3r2, Pik3r3)
* Shc1 group -> Grb2
* Grb2 -> Sos2/Sos1
* Sos2/Sos1 -> Hras group (Hras, Kras, Nras, 127681645 [NRAS])
* Hras group -> Araf group (Araf, Braf, Raf1, 127682052 [BRAF])
* Araf group -> Map2k1/Map2k2 (phosphorylation)
* Map2k1/Map2k2 -> Mapk1/Mapk3 (phosphorylation)
* Pik3cd group -> Phosphatidylinositol-3,4,5-trisphosphate
* Phosphatidylinositol-3,4,5-trisphosphate -> Akt2/Akt1/Akt3
* Akt2/Akt1/Akt3 -> Mtor (indirect effect)
* Akt2/Akt1/Akt3 -| Tp53 (phosphorylation)
* Tp53 -| Bcl2
* Mtor -> Rps6kb2/Rps6kb1
* Tert -> DNA
* Tgfb1/Tgfb2/Tgfb3 -> the complex of Tgfbr1 + Tgfbr2
* the complex of Tgfbr1 + Tgfbr2 -/- Smad2/Smad3
* Smad2/Smad3 --- Smad4
* Smad2/Smad3 => Cdkn2b; Cdkn1a (missing interaction)
* Cdkn1b -| the complex of Ccne1/Ccne2 + Cdk2 (missing interaction)
* the complex of Ccne1/Ccne2 + Cdk2 phosphorylates Rb1
* Rb1 -+- E2f1/E2f2/E2f3
* Cdh1 --- Ctnna1/Ctnna3/Ctnna2; Jup
* Cdh1 --- Ctnnb1 (missing interaction)
* Hgf -> Met
* Met -> Grb2; Gab1
* Gab1 -> Pik3cd group
* Akt2/Akt1/Akt3 -| Gsk3b
* Fgf1 group (Fgf1, Fgf2, Fgf10, Fgf20, Fgf22, Fgf16, Fgf8, Fgf6, Fgf7, Fgf17, Fgf9, Fgf3, Fgf4, Fgf18, Fgf5, Fgf19, Fgf21, Fgf23) -> Fgfr2
* Fgfr2 -> Grb2; Gab1
* Tert -> DNA
* Tp53 => Cdkn1a; Gadd45g/Gadd45b/Gadd45a; Bax; Bak1; Ddb2; Polk (missing interaction)

Genes
* Wnt2 (127678379): wingless-type MMTV integration site family, member 2 [K00182]
* Wnt2b (127682857): wingless-type MMTV integration site family, member 2 [K00182]
* Wnt4 (127681498): wingless-type MMTV integration site family, member 4 [K00408]
* Wnt5b (127679116): wingless-type MMTV integration site family, member 5 [K00444]
* Wnt5a (127690552): wingless-type MMTV integration site family, member 5 [K00444]
* Wnt6 (127692834): wingless-type MMTV integration site family, member 6 [K00445]
* Wnt7b (127667748): wingless-type MMTV integration site family, member 7 [K00572]
* Wnt7a (127678955): wingless-type MMTV integration site family, member 7 [K00572]
* Pik3cd (127681686): phosphatidylinositol-4,5-bisphosphate 3-kinase catalytic subunit alpha/beta/delta [K00922; EC 2.7.1.153]
* Pik3ca (127683433): phosphatidylinositol-4,5-bisphosphate 3-kinase catalytic subunit alpha/beta/delta [K00922; EC 2.7.1.153]
* Pik3cb (127689538): phosphatidylinositol-4,5-bisphosphate 3-kinase catalytic subunit alpha/beta/delta [K00922; EC 2.7.1.153]
* Wnt9a (127693361): wingless-type MMTV integration site family, member 9 [K01064]
* Wnt9b (127693613): wingless-type MMTV integration site family, member 9 [K01064]
* Wnt10b (127667265): wingless-type MMTV integration site family, member 10 [K01357]
* Wnt10a (127692390): wingless-type MMTV integration site family, member 10 [K01357]
* Wnt11 (127665697): wingless-type MMTV integration site family, member 11 [K01384]
* Wnt16 (127677351): wingless-type MMTV integration site family, member 16 [K01558]
* Apc (127664007): (RefSeq) adenomatous polyposis coli protein isoform X1 [K02085]
* Apc2 (127671274): (RefSeq) adenomatous polyposis coli protein 2 [K02085]
* Ctnnb1 (127688379): catenin beta 1 [K02105]
* Axin1 (127693735): axin 1 [K02157]
* Bax (127669235): apoptosis regulator BAX [K02159]
* Bcl2 (127697621): apoptosis regulator Bcl-2 [K02161]
* Cdk2 (127670909): (RefSeq) cyclin-dependent kinase 2 isoform X1 [K02206; EC 2.7.11.22]
* Fzd2 (127694718): (RefSeq) frizzled-2 [K02235]
* Fzd3 (127691396): (RefSeq) frizzled-3 [K02329]
* Dvl3 (127665745): segment polarity protein dishevelled [K02353]
* Dvl1 (127681778): segment polarity protein dishevelled [K02353]
* Dvl2 (127693302): segment polarity protein dishevelled [K02353]
* Fzd4 (127666294): (RefSeq) frizzled-4 [K02354]
* Fzd8 (127664864): (RefSeq) frizzled-8 [K02375]
* Fzd5 (127692564): (RefSeq) frizzled-5 [K02375]
* Fzd6 (127668010): (RefSeq) frizzled-6 [K02376]
* Fzd1 (127678313): (RefSeq) frizzled-1 [K02432]
* Fzd7 (127692563): (RefSeq) frizzled-7 [K02432]
* Tcf7 (127695303): transcription factor 7 [K02620]
* Pik3r1 (127667050): phosphoinositide-3-kinase regulatory subunit alpha/beta/delta [K02649]
* Pik3r2 (127668454): phosphoinositide-3-kinase regulatory subunit alpha/beta/delta [K02649]
* Pik3r3 (127681120): phosphoinositide-3-kinase regulatory subunit alpha/beta/delta [K02649]
* Hras (127694304): (RefSeq) GTPase HRas isoform X1 [K02833]
* Fzd9 (127672627): (RefSeq) frizzled-9 [K02842]
* Fzd10 (127673258): (RefSeq) frizzled-10 [K02842]
* Lrp6 (127679324): low density lipoprotein receptor-related protein 5/6 [K03068]
* Lrp5 (127693357): low density lipoprotein receptor-related protein 5/6 [K03068]
* Gsk3b (127666198): (RefSeq) glycogen synthase kinase-3 beta isoform X1 [K03083; EC 2.7.11.26]
* Frat2 (127687371): frequently rearranged in advanced T-cell lymphomas 2 [K03096]
* Sos2 (127687277): son of sevenless [K03099]
* Sos1 (127687639): son of sevenless [K03099]
* Wnt1 (127667270): wingless-type MMTV integration site family, member 1 [K03209]
* Polk (127667048): DNA polymerase kappa [K03511; EC 2.7.7.7]
* Egf (127682699): epidermal growth factor [K04357]
* Fgf10 (127666841): fibroblast growth factor [K04358]
* Fgf20 (127668829): fibroblast growth factor [K04358]
* Fgf22 (127670874): fibroblast growth factor [K04358]
* Fgf16 (127675302): fibroblast growth factor [K04358]
* Fgf8 (127676395): fibroblast growth factor [K04358]
* Fgf6 (127677673): fibroblast growth factor [K04358]
* Fgf7 (127685849): fibroblast growth factor [K04358]
* Fgf17 (127690924): fibroblast growth factor [K04358]
* Fgf9 (127690937): fibroblast growth factor [K04358]
* Fgf3 (127693483): fibroblast growth factor [K04358]
* Fgf4 (127693512): fibroblast growth factor [K04358]
* Fgf18 (127695156): fibroblast growth factor [K04358]
* Fgf5 (127696574): fibroblast growth factor [K04358]
* Egfr (127696026): (RefSeq) epidermal growth factor receptor [K04361; EC 2.7.10.1]
* Grb2 (127695574): growth factor receptor-bound protein 2 [K04364]
* Braf (127678509): B-Raf proto-oncogene serine/threonine-protein kinase [K04365; EC 2.7.11.1]
* 127682052: B-Raf proto-oncogene serine/threonine-protein kinase [K04365; EC 2.7.11.1]
* Raf1 (127679072): RAF proto-oncogene serine/threonine-protein kinase [K04366; EC 2.7.11.1]
* Map2k1 (127688925): mitogen-activated protein kinase kinase 1 [K04368; EC 2.7.12.2]
* Map2k2 (127670680): mitogen-activated protein kinase kinase 2 [K04369; EC 2.7.12.2]
* Mapk1 (127665757): (RefSeq) mitogen-activated protein kinase 1 [K04371; EC 2.7.11.24]
* Mapk3 (127696363): (RefSeq) mitogen-activated protein kinase 3 [K04371; EC 2.7.11.24]
* Myc (127667821): Myc proto-oncogene protein [K04377]
* Axin2 (127694655): (RefSeq) axin-2 [K04385]
* Tgfbr2 (127688430): TGF-beta receptor type-2 [K04388; EC 2.7.11.30]
* Gadd45g (127664637): (RefSeq) growth arrest and DNA damage-inducible protein GADD45 gamma [K04402]
* Gadd45b (127670834): (RefSeq) growth arrest and DNA damage-inducible protein GADD45 beta [K04402]
* Gadd45a (127678710): (RefSeq) growth arrest and DNA damage-inducible protein GADD45 alpha [K04402]
* Tp53 (127694234): (RefSeq) cellular tumor antigen p53 isoform X1 [K04451]
* Akt2 (127672764): RAC serine/threonine-protein kinase [K04456; EC 2.7.11.1]
* Akt1 (127686902): RAC serine/threonine-protein kinase [K04456; EC 2.7.11.1]
* Akt3 (127697194): RAC serine/threonine-protein kinase [K04456; EC 2.7.11.1]
* Tcf7l1 (127678793): transcription factor 7-like 1 [K04490]
* Tcf7l2 (127685650): transcription factor 7-like 2 [K04491]
* Lef1 (127682687): lymphoid enhancer-binding factor 1 [K04492]
* Smad2 (127664157): mothers against decapentaplegic homolog 2 [K04500]
* Smad4 (127698144): mothers against decapentaplegic homolog 4 [K04501]
* Ccnd1 (127693475): G1/S-specific cyclin-D1 [K04503]
* Tgfbr1 (127680783): TGF-beta receptor type-1 [K04674; EC 2.7.11.30]
* Cdkn2b (127680941): cyclin-dependent kinase inhibitor 2B [K04685]
* Rps6kb2 (127692973): ribosomal protein S6 kinase beta [K04688; EC 2.7.11.1]
* Rps6kb1 (127694680): ribosomal protein S6 kinase beta [K04688; EC 2.7.11.1]
* Erbb2 (127694575): (RefSeq) receptor tyrosine-protein kinase erbB-2 [K05083; EC 2.7.10.1]
* Fgfr2 (127695260): fibroblast growth factor receptor 2 [K05093; EC 2.7.10.1]
* Met (127678373): proto-oncogene tyrosine-protein kinase Met [K05099; EC 2.7.10.1]
* Hgf (127678287): hepatocyte growth factor [K05460]
* 127678299: ATP-dependent translocase ABCB1 [K05658; EC 7.6.2.2]
* 127678300: ATP-dependent translocase ABCB1 isoform X1 [K05658; EC 7.6.2.2]
* Cdh1 (127671435): (RefSeq) cadherin-1 isoform X1 [K05689]
* Ctnna1 (127663689): catenin alpha [K05691]
* Ctnna3 (127670174): catenin alpha [K05691]
* Ctnna2 (127678797): catenin alpha [K05691]
* Shc1 (127683097): SHC-transforming protein 1 [K06279]
* Rb1 (127691307): retinoblastoma-associated protein [K06618]
* E2f3 (127664494): transcription factor E2F3 [K06620]
* Cdkn1b (127679333): cyclin-dependent kinase inhibitor 1B [K06624]
* Cdkn1a (127669855): cyclin-dependent kinase inhibitor 1A [K06625]
* Ccne1 (127670790): (RefSeq) G1/S-specific cyclin-E1 [K06626]
* Ccne2 (127680543): (RefSeq) G1/S-specific cyclin-E2 isoform X1 [K06626]
* Cdh17 (127680555): cadherin 17, LI cadherin [K06811]
* Mtor (127681663): serine/threonine-protein kinase mTOR [K07203; EC 2.7.11.1]
* Kras (127679399): (RefSeq) GTPase KRas isoform X1 [K07827]
* 127681645: LOW QUALITY PROTEIN: GTPase NRas-like [K07828]
* Nras (127682882): (RefSeq) GTPase NRas [K07828]
* Rxra (127685123): retinoid X receptor alpha [K08524]
* Rxrg (127697072): retinoid X receptor gamma [K08526]
* Rarb (127690880): retinoic acid receptor beta [K08528]
* Mlh1 (127688455): DNA mismatch repair protein MLH1 [K08734]
* Araf (127674830): A-Raf proto-oncogene serine/threonine-protein kinase [K08845; EC 2.7.11.1]
* Csnk1a1 (127698109): casein kinase 1, alpha [K08957; EC 2.7.11.1]
* E2f2 (127681484): transcription factor E2F2 [K09389]
* Gab1 (127671546): GRB2-associated-binding protein 1 [K09593]
* Jup (127693846): (RefSeq) junction plakoglobin [K10056]
* Ddb2 (127685611): DNA damage-binding protein 2 [K10140]
* Muc2 (127693910): mucin-2 [K10955]
* Tert (127666869): telomerase reverse transcriptase [K11126; EC 2.7.7.49]
* Shh (127677222): sonic hedgehog [K11988]
* Tgfb1 (127673103): transforming growth factor beta-1 [K13375]
* Tgfb2 (127697600): transforming growth factor beta-2 [K13376]
* Tgfb3 (127687097): transforming growth factor beta-3 [K13377]
* Bak1 (127669491): Bcl-2 homologous antagonist/killer [K14021]
* Shc2 (127671027): SHC-transforming protein 2 [K17447]
* Shc3 (127664792): SHC-transforming protein 3 [K17448]
* Shc4 (127685843): SHC-transforming protein 4 [K17449]
* E2f1 (127686109): transcription factor E2F1 [K17454]
* Fgf1 (127663940): fibroblast growth factor 1 [K18496]
* Fgf2 (127683399): fibroblast growth factor 2 [K18497]
* Cdx2 (127672587): homeobox protein CDX2 [K22234]
* Reg4 (127682180): regenerating islet-derived protein 4 [K22244]
* Fgf23 (127677675): fibroblast growth factor 23 [K22428]
* Fgf21 (127682358): fibroblast growth factor 21 [K22429]
* Fgf19 (127693504): fibroblast growth factor 19 [K22603]
* Smad3 (127688928): mothers against decapentaplegic homolog 3 [K23605]
